One subsystem of EMBL GEMs Aquitalea pelogenes CCM 7557, a genome-scale metabolic model of Aquitalea pelogenes CCM 7557: 10 reactions and 11 genes.
The model file names no subsystems; reactions are grouped by the subsystem or pathway that their identifiers have in BiGG, VMH, KEGG or MetaCyc, so a group may be only a fragment of its pathway.

1. Alanine glyoxylate aminotransferase  irreversible, EC 2.6.1.44
   L-Alanine + Glyoxylate <=> Glycine + Pyruvate  (cytosol)
   Genes: WP_062790608.1

2. Glycine hydroxymethyltransferase, reversible, EC 2.1.2.1
   L-Serine + 5,6,7,8-Tetrahydrofolate <=> Glycine + H2O + 5,10-Methylenetetrahydrofolate  (cytosol)
   Genes: WP_045845685.1

3. D-serine dehydrogenase
   NADP+ + D-Serine <=> 2-Aminomalonate semialdehyde + H+ + NADPH  (cytosol)
   Genes: WP_062790988.1

4. L-serine dehydrogenase, EC 1.1.1.276
   NADP+ + L-Serine <=> 2-Aminomalonate semialdehyde + H+ + NADPH  (cytosol)
   Genes: WP_062790988.1 or WP_062791306.1

5. Glycerate kinase, EC 2.7.1.31
   ATP + (R)-Glycerate => D-Glycerate 2-phosphate + ADP + H+  (cytosol)
   Genes: WP_062786104.1

6. Phosphoglycerate dehydrogenase, EC 1.1.1.95
   3-Phospho-D-glycerate + NAD+ => 3-Phosphohydroxypyruvate + H+ + NADH  (cytosol)

7. Phosphoserine transaminase, EC 2.6.1.52
   3-Phosphohydroxypyruvate + L-Glutamate => 2-Oxoglutarate + O-Phospho-L-serine  (cytosol)
   Genes: WP_062786869.1

8. Phosphoserine phosphatase (L-serine), EC 3.1.3.3
   H2O + O-Phospho-L-serine => Phosphate + L-Serine  (cytosol)
   Genes: WP_062788174.1 or WP_082086500.1

9. L-serine deaminase, EC 4.3.1.19
   L-Serine => Ammonium + Pyruvate  (cytosol)
   Genes: WP_062786215.1 or WP_062787094.1

10. L-threonine dehydrogenase, EC 1.1.1.103
   NAD+ + L-Threonine => L-2-Amino-3-oxobutanoate + H+ + NADH  (cytosol)
   Genes: WP_045847559.1

Genes: WP_062790608.1, WP_062790988.1, WP_045845685.1, WP_062786104.1, WP_062791306.1, WP_062786869.1, WP_062788174.1, WP_082086500.1, WP_062786215.1, WP_062787094.1, WP_045847559.1

Subsystem: Glycine and Serine Metabolism